MapMan bin: Protein homeostasis > ubiquitin-proteasome system > ubiquitin-fold protein deconjugation
Species: Eucalyptus grandis
Database: MapMan bin assignment (PLAZA 5.0)
Identifier: 19.2.3
Parent bin: Protein homeostasis > ubiquitin-proteasome system
Child terms with annotated genes: Protein homeostasis > ubiquitin-proteasome system > ubiquitin-fold protein deconjugation > ubiquitin deconjugation (49); Protein homeostasis > ubiquitin-proteasome system > ubiquitin-fold protein deconjugation > SUMO deconjugation (7); Protein homeostasis > ubiquitin-proteasome system > ubiquitin-fold protein deconjugation > RUB deconjugation (12); Protein homeostasis > ubiquitin-proteasome system > ubiquitin-fold protein deconjugation > UFM deconjugation (1)

Protein homeostasis > ubiquitin-proteasome system > ubiquitin-fold protein deconjugation > ubiquitin deconjugation (49):
LOC104416648 Eucgr.H01704 LOC104454073 LOC104448238 LOC104421741 Eucgr.H02068 LOC104448641 LOC104443642 LOC104448022 LOC104421776 LOC104419075 LOC104421777 Eucgr.H01701 LOC104454566 LOC104426728 LOC104433960 LOC104433937 LOC104425164 LOC104418271 LOC104433652 LOC104438389 LOC104414258 Eucgr.C00331 LOC104446806 LOC104445851
LOC104449171 Eucgr.H01692 Eucgr.C00512 LOC104445789 LOC104414325 Eucgr.H02072 Eucgr.C00496 LOC104441602 LOC104457301 LOC104421637 LOC104425547 LOC104433730 LOC104450046 LOC104421367 Eucgr.C00319 LOC104436095 LOC104415848 LOC104445485 LOC104438409 LOC104449948 Eucgr.E04341 LOC104416040 LOC104433111 LOC104435556

Protein homeostasis > ubiquitin-proteasome system > ubiquitin-fold protein deconjugation > SUMO deconjugation (7):
- LOC104428466 (ubiquitin-like-specific protease ESD4)
- Eucgr.H03388
- LOC104425740 (hypothetical protein)
- LOC104414228 (ubiquitin-like-specific protease 1D)
- LOC104425745 (desumoylating isopeptidase 1)
- LOC104449180 (probable ubiquitin-like-specific protease 2B)
- LOC104416910 (probable ubiquitin-like-specific protease 2A)

Protein homeostasis > ubiquitin-proteasome system > ubiquitin-fold protein deconjugation > RUB deconjugation (12):
LOC104445789 LOC104450376 LOC104443488 LOC104419944 LOC104421694 LOC104433911 Eucgr.L01589 LOC104449036 LOC104441373 LOC104419156 LOC104443642 LOC104437236

Protein homeostasis > ubiquitin-proteasome system > ubiquitin-fold protein deconjugation > UFM deconjugation (1):
LOC104417271
